TRAES3BF094600010CFD_g targets (part 4 of 4)
Triticum aestivum, PlantRegMap

Genes with the motif in their promoter, continued:
Traes_5DL_9F8FC9CF1, Traes_5DL_A12BC4EDE, Traes_5DL_A2B66CF15, Traes_5DL_A77E759AF, Traes_5DL_A85ECFACB, Traes_5DL_AE6C2354B, Traes_5DL_AEF2C5DF9, Traes_5DL_B379A9FEF, Traes_5DL_B4D40815B, Traes_5DL_B7F052E69, Traes_5DL_B82DD2ED5, Traes_5DL_B835B25B7, Traes_5DL_BABD13074, Traes_5DL_BDE25A669, Traes_5DL_C0FDCC7F9, Traes_5DL_C0FE9A024, Traes_5DL_C12A18354, Traes_5DL_C6BEFFD18, Traes_5DL_C7E27D4F6, Traes_5DL_C83823AE6, Traes_5DL_CB15E6605, Traes_5DL_CF65EC5FA, Traes_5DL_D4AC8C679, Traes_5DL_D71C78ED5, Traes_5DL_D8B9CEDE8,
Traes_5DL_DA19E2C89, Traes_5DL_DAE58863A, Traes_5DL_DD542B202, Traes_5DL_DD8FA0F7A, Traes_5DL_DFB3C019B, Traes_5DL_E3685EE33, Traes_5DL_E4C1E8565, Traes_5DL_E7A3957AF, Traes_5DL_E85FB920C, Traes_5DL_E9DF8BF01, Traes_5DL_EAD5D1768, Traes_5DL_EB0DFC42B, Traes_5DL_EBC032C52, Traes_5DL_EC0A8E029, Traes_5DL_EE1D34501, Traes_5DL_EED3782D1, Traes_5DL_F5F948B79, Traes_5DL_F7D935FAF, Traes_5DL_FA0200E13, Traes_5DL_FAD2E5AE6, Traes_5DL_FC8BF23F3, Traes_5DL_FCB8BFE07, Traes_5DL_FD04EBB2F, Traes_5DL_FE67810FB, Traes_5DS_03055819D,
Traes_5DS_04753421E, Traes_5DS_11EDDEDE2, Traes_5DS_19FC85E95, Traes_5DS_1A4F5A534, Traes_5DS_1C39F9FA1, Traes_5DS_2145F8A9E, Traes_5DS_21D35F5D1, Traes_5DS_2D7CED319, Traes_5DS_2D7CED3191, Traes_5DS_2DCA98842, Traes_5DS_2E05ABC52, Traes_5DS_2EFC4C9D9, Traes_5DS_36FB7F3531, Traes_5DS_40999A993, Traes_5DS_46669CB35, Traes_5DS_4A308315B, Traes_5DS_4E6C04824, Traes_5DS_4E6C048241, Traes_5DS_4E6C048242, Traes_5DS_4E6C048243, Traes_5DS_4EBE5360A, Traes_5DS_530681F48, Traes_5DS_65CB0CAFF, Traes_5DS_75F42BFD4, Traes_5DS_8471D9E4E,
Traes_5DS_8E2AF4F8B, Traes_5DS_92A769DA3, Traes_5DS_9495DCAB6, Traes_5DS_9C45AD986, Traes_5DS_9FC97D15C, Traes_5DS_9FCA7C612, Traes_5DS_A37C42B50, Traes_5DS_A37C42B501, Traes_5DS_A482D4324, Traes_5DS_A5818D1C2, Traes_5DS_AB49D55A9, Traes_5DS_B654B6AC8, Traes_5DS_BE3364D29, Traes_5DS_BF18807E5, Traes_5DS_CB3830B22, Traes_5DS_CB97018C5, Traes_5DS_CCCDA48421, Traes_5DS_CE69C025E, Traes_5DS_D359BE482, Traes_5DS_E4259DEC1, Traes_5DS_E7FDA5B26, Traes_5DS_E8A278418, Traes_5DS_F866D97C8, Traes_6AL_00D6152E0, Traes_6AL_02A36B4FC,
Traes_6AL_0DD6A624F, Traes_6AL_1075B884F, Traes_6AL_186EEF40F, Traes_6AL_2223FF410, Traes_6AL_278C3E88C, Traes_6AL_27BE676B0, Traes_6AL_29B5777D0, Traes_6AL_2BA02CAA9, Traes_6AL_2C6471F13, Traes_6AL_35701AA6B, Traes_6AL_3B2EC17FE, Traes_6AL_3D3A7889F, Traes_6AL_44871230B, Traes_6AL_473294EE1, Traes_6AL_47F6C4665, Traes_6AL_487ACBF08, Traes_6AL_51D8375EF, Traes_6AL_55DCB41C2, Traes_6AL_5B119273B, Traes_6AL_5B119273B1, Traes_6AL_5C13D7850, Traes_6AL_5F5F8CE26, Traes_6AL_62E41A35D, Traes_6AL_62E6D7997, Traes_6AL_6378F9D26,
Traes_6AL_6E8059B81, Traes_6AL_6E912E340, Traes_6AL_70042AA23, Traes_6AL_7251A188A, Traes_6AL_75BA4C59A, Traes_6AL_763EE2AED, Traes_6AL_78DDE990E, Traes_6AL_7D7521D49, Traes_6AL_7DD1D409A, Traes_6AL_808936F9E, Traes_6AL_80FD46553, Traes_6AL_8394C0D62, Traes_6AL_88DE049AB, Traes_6AL_8F745E1F4, Traes_6AL_8F745E1F41, Traes_6AL_90FA34A37, Traes_6AL_920563984, Traes_6AL_929BBB43C, Traes_6AL_92B52713A, Traes_6AL_9D5673FB7, Traes_6AL_A02221916, Traes_6AL_A69551CA61, Traes_6AL_B17CE05ED, Traes_6AL_BA4636569, Traes_6AL_BF5881C41,
Traes_6AL_BF5881C411, Traes_6AL_BFF9BD51D, Traes_6AL_C41FC1A58, Traes_6AL_CA5A7185C, Traes_6AL_CDE3F1837, Traes_6AL_D7175AB99, Traes_6AL_D75133DA0, Traes_6AL_E36FCEF64, Traes_6AL_E5160D539, Traes_6AL_EC62BE563, Traes_6AL_ECCD33756, Traes_6AL_FBE0A3EDE, Traes_6AS_03C74D122, Traes_6AS_04753421E, Traes_6AS_168653E1B, Traes_6AS_1A54BB177, Traes_6AS_1E3D8BB5A, Traes_6AS_250963105, Traes_6AS_2AA7024FD, Traes_6AS_2B94135CD, Traes_6AS_356183EC7, Traes_6AS_3DE5736FF, Traes_6AS_3F8E3363E1, Traes_6AS_411496DB1, Traes_6AS_42718E291,
Traes_6AS_4478A363E, Traes_6AS_475EE0A18, Traes_6AS_47E1688C7, Traes_6AS_4F10F05D2, Traes_6AS_5004EC1AA, Traes_6AS_538AE20DC, Traes_6AS_57379429B, Traes_6AS_5A2E36D79, Traes_6AS_5D5AFB92E, Traes_6AS_663ECDFB13, Traes_6AS_6C6DC68C2, Traes_6AS_76BD81573, Traes_6AS_778AFD4E1, Traes_6AS_7A46B13E2, Traes_6AS_8141627D9, Traes_6AS_87E4E47F4, Traes_6AS_8C73208FE, Traes_6AS_8C9DF7D23, Traes_6AS_8D9AD5A37, Traes_6AS_8DD51304E, Traes_6AS_8EC47AD4D, Traes_6AS_90A5682D3, Traes_6AS_91194988A, Traes_6AS_921FC2CC1, Traes_6AS_982D1FE34,
Traes_6AS_9D90DC6A6, Traes_6AS_9DAA1C4D1, Traes_6AS_9E700E538, Traes_6AS_A1CD1A773, Traes_6AS_A30E75FD3, Traes_6AS_B1E4A3FAB, Traes_6AS_B9CE739FF1, Traes_6AS_BE1BED843, Traes_6AS_BE330DFE7, Traes_6AS_BFE147437, Traes_6AS_C12256F28, Traes_6AS_C46566262, Traes_6AS_C68A3B83A, Traes_6AS_C7465AE93, Traes_6AS_C79E58954, Traes_6AS_C920F9BCE, Traes_6AS_CB1B22876, Traes_6AS_D217A00D1, Traes_6AS_D537A116B, Traes_6AS_D5B75A7CF, Traes_6AS_D81B63B06, Traes_6AS_D902F1E42, Traes_6AS_D90898F66, Traes_6AS_DDB21F262, Traes_6AS_DF0C82B98,
Traes_6AS_DF0C82B981, Traes_6AS_DFDE4E87C, Traes_6AS_E2135DCA4, Traes_6AS_E2D749DA7, Traes_6AS_E2FAED058, Traes_6AS_E4D8385B0, Traes_6AS_EE0AB7C42, Traes_6AS_F59C07C9A, Traes_6AS_F6D631442, Traes_6AS_FAA9BCE1D1, Traes_6AS_FB2709E0E, Traes_6AS_FD65321D0, Traes_6BL_01A51F255, Traes_6BL_048A69B17, Traes_6BL_0991C0FA9, Traes_6BL_0ABE8CC79, Traes_6BL_0D19C4D9D, Traes_6BL_0D6CD031E, Traes_6BL_102AAAD4A, Traes_6BL_16133BA55, Traes_6BL_18A3A5561, Traes_6BL_19257F310, Traes_6BL_2B0214236, Traes_6BL_34B081BBE, Traes_6BL_3861BBF46,
Traes_6BL_435BE5BC5, Traes_6BL_470ECDCDF, Traes_6BL_585BEC5D5, Traes_6BL_598C2A47C, Traes_6BL_59FD7B5E5, Traes_6BL_5A3A0F418, Traes_6BL_5BD1DEAB3, Traes_6BL_634758C90, Traes_6BL_67708CB61, Traes_6BL_691123952, Traes_6BL_69E800C48, Traes_6BL_70638317D, Traes_6BL_76B8C9382, Traes_6BL_8483713F6, Traes_6BL_86BDD4F43, Traes_6BL_88178E224, Traes_6BL_8A5EE61E0, Traes_6BL_8B6B6B2EB, Traes_6BL_8B6B6B2EB1, Traes_6BL_9349720F6, Traes_6BL_943B8B351, Traes_6BL_94AD62DAB, Traes_6BL_9595149EA, Traes_6BL_9AB5B8B52, Traes_6BL_9BF947134,
Traes_6BL_9BF9471341, Traes_6BL_9BF9471342, Traes_6BL_9BFF0AEE2, Traes_6BL_9C7F3A442, Traes_6BL_9E98E2626, Traes_6BL_9F556E156, Traes_6BL_A054ACEB9, Traes_6BL_A7F53D968, Traes_6BL_ACAF0DF52, Traes_6BL_B0B2240BD, Traes_6BL_B0DF8AAC2, Traes_6BL_B1158E89E, Traes_6BL_BDC3A5421, Traes_6BL_BE1824E98, Traes_6BL_BEC303722, Traes_6BL_C4853F943, Traes_6BL_C6B813EE0, Traes_6BL_C9B767DD8, Traes_6BL_CB82A5A65, Traes_6BL_CE57C013E, Traes_6BL_D1E237D2D, Traes_6BL_D816BA883, Traes_6BL_DF9519C97, Traes_6BL_E1AC2DA1A, Traes_6BL_E486D0E41,
Traes_6BL_E4BD22598, Traes_6BL_E5D5A61DA, Traes_6BL_EBFB14EC3, Traes_6BL_EF5161860, Traes_6BL_F4F4DC40A, Traes_6BL_F5E912C18, Traes_6BL_FBA80D37C, Traes_6BS_00D311B94, Traes_6BS_0A74A5734, Traes_6BS_1751C4BBF, Traes_6BS_19F006833, Traes_6BS_21E2E2F6A, Traes_6BS_2A2EEFC8C, Traes_6BS_332C776AD, Traes_6BS_403B8957E, Traes_6BS_404C2652F, Traes_6BS_562B6463D, Traes_6BS_59D86764B, Traes_6BS_64BA0B220, Traes_6BS_653D9D198, Traes_6BS_728C36699, Traes_6BS_7388DE5F9, Traes_6BS_7426C7272, Traes_6BS_7488C8CD0, Traes_6BS_74C1AD5AE,
Traes_6BS_755F05C04, Traes_6BS_85AA7A67F, Traes_6BS_85F8D79AD, Traes_6BS_8B7A8152F, Traes_6BS_98B1DAFB9, Traes_6BS_98EC1CC44, Traes_6BS_9E8FA8855, Traes_6BS_A1E237A11, Traes_6BS_A6D7B4C7F, Traes_6BS_AA1E9D2FB, Traes_6BS_AD9956B94, Traes_6BS_AF2D31043, Traes_6BS_B23A2B1D8, Traes_6BS_B6C664401, Traes_6BS_B70691D58, Traes_6BS_B86277266, Traes_6BS_B91B55B00, Traes_6BS_C3B62363E, Traes_6BS_DF0897773, Traes_6BS_E3FC7BD62, Traes_6BS_E420DDD6D, Traes_6BS_F4208BE7C, Traes_6BS_F44D1A710, Traes_6BS_F9576FD3D, Traes_6BS_FCCDA25E1,
Traes_6DL_00650EDD1, Traes_6DL_0216C43F6, Traes_6DL_02FCC90F1, Traes_6DL_066298459, Traes_6DL_08FA40552, Traes_6DL_0A41F917E, Traes_6DL_109B68D75, Traes_6DL_1135F875F, Traes_6DL_1509AFE51, Traes_6DL_15BC5351D, Traes_6DL_1A7783E53, Traes_6DL_1CF44A67F, Traes_6DL_1FC63BA14, Traes_6DL_208CDF1B1, Traes_6DL_213635941, Traes_6DL_2136359411, Traes_6DL_2136359412, Traes_6DL_24CA389BD, Traes_6DL_25EF43842, Traes_6DL_2A99B8CDC, Traes_6DL_2EC28BCDA, Traes_6DL_31EE00985, Traes_6DL_31EE009851, Traes_6DL_39276DDB6, Traes_6DL_3BE47318E,
Traes_6DL_3C5DF323B, Traes_6DL_3CA32F5B4, Traes_6DL_41E77A3BA, Traes_6DL_4BE3D1556, Traes_6DL_50C15DF89, Traes_6DL_565B3D7EC, Traes_6DL_5B1B3211E, Traes_6DL_6184CB344, Traes_6DL_63F419296, Traes_6DL_689A061F0, Traes_6DL_691A7F34F, Traes_6DL_6DDDF4781, Traes_6DL_790BCCCA6, Traes_6DL_7F2175923, Traes_6DL_81A50FE0F, Traes_6DL_829A90468, Traes_6DL_833E1F5E1, Traes_6DL_84F3D2797, Traes_6DL_85DFCECB1, Traes_6DL_8BF29D46C, Traes_6DL_8E802F50C, Traes_6DL_8F00A6328, Traes_6DL_917D35DED, Traes_6DL_92145AAF3, Traes_6DL_9B0998827,
Traes_6DL_9F5EE2FEE, Traes_6DL_A09DB479A, Traes_6DL_A5425DCDB, Traes_6DL_A5CBE67C5, Traes_6DL_A75F0AE84, Traes_6DL_A8BF99F86, Traes_6DL_A913B5D8A1, Traes_6DL_A91666F22, Traes_6DL_AA0436935, Traes_6DL_AA5224316, Traes_6DL_ADF20A696, Traes_6DL_B3FFF94B1, Traes_6DL_B568987E4, Traes_6DL_BDDF27A65, Traes_6DL_C0148F723, Traes_6DL_C1099C953, Traes_6DL_C344029BF, Traes_6DL_C44C0B6EF, Traes_6DL_C52869C1B, Traes_6DL_CEF5C41BD1, Traes_6DL_CF7D4D7CA, Traes_6DL_CFFB16C99, Traes_6DL_D05EDE389, Traes_6DL_D3A3D1384, Traes_6DL_D4715B586,
Traes_6DL_D77071AD3, Traes_6DL_D86C86CEF, Traes_6DL_E026CDE28, Traes_6DL_E1A4AEAA0, Traes_6DL_F2CAE380A, Traes_6DL_F5C1697EC, Traes_6DL_F65A319B4, Traes_6DL_F97581DC8, Traes_6DL_F9BA360E0, Traes_6DL_FD0D2AD54, Traes_6DL_FD8A6A45F, Traes_6DS_04753421E, Traes_6DS_04753421E1, Traes_6DS_0FAE9FEEF, Traes_6DS_121CC2DA9, Traes_6DS_12D7C074E, Traes_6DS_13281E353, Traes_6DS_13DC96057, Traes_6DS_172657E63, Traes_6DS_2002521C8, Traes_6DS_2A2C44674, Traes_6DS_322D04736, Traes_6DS_39F5B85EB, Traes_6DS_4CBBF07A1, Traes_6DS_4DAA0A508,
Traes_6DS_50D1DE754, Traes_6DS_55A9B36EB, Traes_6DS_5FA2572C3, Traes_6DS_722E95799, Traes_6DS_762984823, Traes_6DS_7A9F4813D, Traes_6DS_7C389C178, Traes_6DS_880F7228F, Traes_6DS_8AB083B251, Traes_6DS_8C1FC076E, Traes_6DS_8DFDDDE04, Traes_6DS_8E81EA463, Traes_6DS_93D73467D, Traes_6DS_98BC34937, Traes_6DS_9A50A63A9, Traes_6DS_AB82EC92A, Traes_6DS_AB8349722, Traes_6DS_AFCDCF3F8, Traes_6DS_BC25BBB52, Traes_6DS_BCDF8B2A1, Traes_6DS_BE30DA3FC, Traes_6DS_C1B74A6EC, Traes_6DS_C1B7F14A41, Traes_6DS_C4861C9FF, Traes_6DS_CA3F3EEF0,
Traes_6DS_CE94B716A, Traes_6DS_D904CE724, Traes_6DS_DDDDD4154, Traes_6DS_DEF2E0AA7, Traes_6DS_E2939A3CD, Traes_6DS_ECF235F48, Traes_6DS_F0FC6A475, Traes_6DS_F7439E268, Traes_6DS_FD90D1145, Traes_7AL_04753421E, Traes_7AL_05AC81CDF, Traes_7AL_07811B1531, Traes_7AL_08B2A7BB2, Traes_7AL_094506A5A, Traes_7AL_0B3DF1930, Traes_7AL_0CFE6B74B, Traes_7AL_0E00C4002, Traes_7AL_12CF0A68F, Traes_7AL_135129885, Traes_7AL_18E841DD1, Traes_7AL_279D89820, Traes_7AL_284F107A0, Traes_7AL_29FDD0019, Traes_7AL_316D8D9F1, Traes_7AL_436DA1263,
Traes_7AL_4762C9E19, Traes_7AL_48612DFF5, Traes_7AL_4A3378136, Traes_7AL_4FB05FEC3, Traes_7AL_510A422EF, Traes_7AL_53AA9F59C, Traes_7AL_5ECAF4986, Traes_7AL_60828B26D, Traes_7AL_6ECFBD2E0, Traes_7AL_85123FD23, Traes_7AL_8FFD65D35, Traes_7AL_93E7357A9, Traes_7AL_97B3AD746, Traes_7AL_9AD23808D, Traes_7AL_9C5630A4A, Traes_7AL_A297B7AA6, Traes_7AL_A436D3C1B, Traes_7AL_ADAC59D80, Traes_7AL_AE0A638CD, Traes_7AL_AE382F8D0, Traes_7AL_B1817743E, Traes_7AL_B3A794EC9, Traes_7AL_B4B7488A51, Traes_7AL_B87F44A52, Traes_7AL_B9FB00BBC,
Traes_7AL_C0D018B9D, Traes_7AL_C2E746BAB, Traes_7AL_C33195CCB, Traes_7AL_CE76BC38A, Traes_7AL_D21B03D42, Traes_7AL_D88450A3C, Traes_7AL_DA0239FF0, Traes_7AL_DC20416AD, Traes_7AL_DE742B153, Traes_7AL_DF6CE0963, Traes_7AL_E287CFFC5, Traes_7AL_E5A0317C0, Traes_7AL_E72EC7B2C, Traes_7AL_E9733B552, Traes_7AL_EC97E207A, Traes_7AL_ED3903425, Traes_7AL_EF5BCB860, Traes_7AL_F0E44E618, Traes_7AL_F3A65C2AB, Traes_7AL_FB86BD67D, Traes_7AL_FFB6F9FB7, Traes_7AS_06B087E55, Traes_7AS_0C70395CB, Traes_7AS_0F15B8F76, Traes_7AS_0F250EED1,
Traes_7AS_10DBE88E0, Traes_7AS_1713E44CD, Traes_7AS_1802A98AD, Traes_7AS_1B650A058, Traes_7AS_227161AAD, Traes_7AS_26799428C, Traes_7AS_26C1AC14F, Traes_7AS_2831C6473, Traes_7AS_363EBD198, Traes_7AS_378A12AA9, Traes_7AS_3B8CB5283, Traes_7AS_43647E27C, Traes_7AS_46F7C3B0B, Traes_7AS_54E479076, Traes_7AS_550EDD0F8, Traes_7AS_55A7FA51E, Traes_7AS_56E482DF2, Traes_7AS_5A504F72B, Traes_7AS_683C52408, Traes_7AS_6FD64C82F, Traes_7AS_7825A6BBB, Traes_7AS_78CA19006, Traes_7AS_7BF04E4E6, Traes_7AS_7C9049D8B, Traes_7AS_7DA06417E,
Traes_7AS_7E9118425, Traes_7AS_7F2987981, Traes_7AS_80FBCDA27, Traes_7AS_80FBCDA271, Traes_7AS_80FBCDA272, Traes_7AS_8256D2C3D, Traes_7AS_836BBBB75, Traes_7AS_85D14F5DA, Traes_7AS_872951CAD, Traes_7AS_8991045B3, Traes_7AS_8FB9704D9, Traes_7AS_91F6E710D, Traes_7AS_960F3DEB8, Traes_7AS_97B38952A, Traes_7AS_97CE22639, Traes_7AS_98C777777, Traes_7AS_9932F88F6, Traes_7AS_9C84615EC, Traes_7AS_A054971B4, Traes_7AS_A6C843545, Traes_7AS_AAB8ACBF5, Traes_7AS_AE277A1F3, Traes_7AS_AE277A1F31, Traes_7AS_B10376E93, Traes_7AS_B39DF1E58,
Traes_7AS_BC13D3F8B, Traes_7AS_BC3927933, Traes_7AS_C4FDA6A2B, Traes_7AS_C7892A2C8, Traes_7AS_CD71E1810, Traes_7AS_D2DD24BF3, Traes_7AS_D5FAE55F5, Traes_7AS_D9F9360DB, Traes_7AS_DA93FCA8D, Traes_7AS_DF1A913B7, Traes_7AS_E00EAE0C9, Traes_7AS_E00EAE0C91, Traes_7AS_E00EAE0C92, Traes_7AS_E5D4018B2, Traes_7AS_EF3448F91, Traes_7AS_EFD173FDB, Traes_7AS_F4E9E380A, Traes_7AS_F596FF9DD, Traes_7AS_F79848606, Traes_7AS_FBC70A9FA, Traes_7AS_FC70C2546, Traes_7AS_FD0451A3C, Traes_7BL_002EE3EC3, Traes_7BL_04753421E, Traes_7BL_0D3B2A96A,
Traes_7BL_1751C4BBF, Traes_7BL_1F55F4E80, Traes_7BL_263AE27EC, Traes_7BL_286C09B87, Traes_7BL_2F1100E68, Traes_7BL_314FA64E2, Traes_7BL_3724179B6, Traes_7BL_3A31FC2C2, Traes_7BL_3AC9D6962, Traes_7BL_466F701B8, Traes_7BL_4B34E4AB6, Traes_7BL_521AFBB2D, Traes_7BL_5CF2C67A3, Traes_7BL_625A8BE25, Traes_7BL_642EF0D85, Traes_7BL_64A1674DE, Traes_7BL_661B177B5, Traes_7BL_69B39D131, Traes_7BL_7000BB34D, Traes_7BL_792B58AA5, Traes_7BL_79F1D9867, Traes_7BL_81D136335, Traes_7BL_835DDC81F, Traes_7BL_8385C2D3A, Traes_7BL_84073EDBB,
Traes_7BL_86BF1D151, Traes_7BL_892A42E7B, Traes_7BL_8AB5A3F33, Traes_7BL_90309AA3C, Traes_7BL_90FF14B1D, Traes_7BL_9245842D2, Traes_7BL_9A54684AB, Traes_7BL_9B085EE0A, Traes_7BL_A20393F4C, Traes_7BL_A9C3283EC, Traes_7BL_AA4AFFA61, Traes_7BL_AABF91B01, Traes_7BL_AF7AE4AB3, Traes_7BL_B5491A48C, Traes_7BL_B553952F5, Traes_7BL_B8DC00AAD, Traes_7BL_B928D9222, Traes_7BL_C3BEE4840, Traes_7BL_C6017FD60, Traes_7BL_C91DBD66C, Traes_7BL_C977006A9, Traes_7BL_CA6B7C9E6, Traes_7BL_CB0CB4245, Traes_7BL_CEA4A206A, Traes_7BL_D1F9C29BF,
Traes_7BL_D2BF5D4B2, Traes_7BL_D3A25B6C7, Traes_7BL_D4E767D57, Traes_7BL_D4F8A3025, Traes_7BL_D649CB378, Traes_7BL_E8D5F3A5E, Traes_7BL_EA59998D1, Traes_7BL_F0161E975, Traes_7BL_F01C92FC7, Traes_7BL_F24B358B7, Traes_7BL_F24C3041A, Traes_7BL_F24C3041A1, Traes_7BL_F26F114FB, Traes_7BL_F7E8408A5, Traes_7BL_F920A83CB, Traes_7BL_FD4254327, Traes_7BS_01E402C75, Traes_7BS_02A204317, Traes_7BS_05D16A6FC, Traes_7BS_07D7DA59D, Traes_7BS_0F8065DCB, Traes_7BS_1CDA316AC, Traes_7BS_24D3F72D8, Traes_7BS_280D6C23E, Traes_7BS_308803F02,
Traes_7BS_318DF81D0, Traes_7BS_33F1ADDE3, Traes_7BS_36E05402F, Traes_7BS_37D43686C, Traes_7BS_3C8F1D0E7, Traes_7BS_5029D06BA, Traes_7BS_55410734A1, Traes_7BS_5A43527F9, Traes_7BS_5A43527F91, Traes_7BS_5B29EF8D6, Traes_7BS_5CFA59C19, Traes_7BS_601EE7219, Traes_7BS_609D48A4D, Traes_7BS_62CC4CA59, Traes_7BS_63073AAEB, Traes_7BS_65560176F, Traes_7BS_722FD82B6, Traes_7BS_7B68879A9, Traes_7BS_7E9C070B8, Traes_7BS_81782CF94, Traes_7BS_81D0FE941, Traes_7BS_84BB7CD51, Traes_7BS_8A47ECC07, Traes_7BS_8ACDB7DCA, Traes_7BS_8B34E2C79,
Traes_7BS_918B1FB5B, Traes_7BS_9EB0AD253, Traes_7BS_9F50787EF, Traes_7BS_A381B5BD4, Traes_7BS_A7CE23D71, Traes_7BS_AEEF0C3D6, Traes_7BS_AFA3E4C97, Traes_7BS_B149AA17C, Traes_7BS_B1A8B5B8A, Traes_7BS_B245045E4, Traes_7BS_BA93A05F0, Traes_7BS_C3E89D1A7, Traes_7BS_CA4CDC0A0, Traes_7BS_CDBA91DCE, Traes_7BS_D206DFBF2, Traes_7BS_D75B13E9B, Traes_7BS_DCB54C292, Traes_7BS_DE33B2B49, Traes_7BS_E2DDF99E0, Traes_7BS_E3BDDBFEF, Traes_7BS_E6838AAC7, Traes_7BS_E7E18F6CC, Traes_7BS_E9773D20B, Traes_7BS_EDB4532D1, Traes_7BS_EE4A4CC24,
Traes_7BS_F209296D4, Traes_7BS_F44A273F8, Traes_7BS_F8AD94CC4, Traes_7BS_F90672B74, Traes_7DL_061995FCA, Traes_7DL_144C1D5AF, Traes_7DL_154AAE1F6, Traes_7DL_175581593, Traes_7DL_1AB16F7A8, Traes_7DL_26EE57C26, Traes_7DL_279521E6B, Traes_7DL_29EE2CB74, Traes_7DL_2B7027E46, Traes_7DL_2B88B1154, Traes_7DL_2E2B0F661, Traes_7DL_2F3D6BC0E, Traes_7DL_2F52DA66F, Traes_7DL_31A23053A, Traes_7DL_3343BF5D3, Traes_7DL_35652B3F0, Traes_7DL_39720E4C1, Traes_7DL_3AED066DB, Traes_7DL_3D7E91E2B, Traes_7DL_3E3E581DC, Traes_7DL_439CC6EA0,
Traes_7DL_44CDA0D0B, Traes_7DL_460D33AEA, Traes_7DL_48784A0AF, Traes_7DL_4DC5ACC8C, Traes_7DL_4F5047E98, Traes_7DL_55ADB3528, Traes_7DL_5F89268B5, Traes_7DL_629F743B4, Traes_7DL_658319860, Traes_7DL_685F546AD, Traes_7DL_69B489A07, Traes_7DL_6BDDBB56C, Traes_7DL_71905FA7B, Traes_7DL_7A49E641C, Traes_7DL_7AE190BDE, Traes_7DL_7B0741318, Traes_7DL_7BAA9EBDD, Traes_7DL_7E0666014, Traes_7DL_8317D3365, Traes_7DL_8715EA9EA, Traes_7DL_88A87A318, Traes_7DL_8984D5B85, Traes_7DL_8CEDC8490, Traes_7DL_929BEA59C, Traes_7DL_945301767,
Traes_7DL_9782ACB70, Traes_7DL_9834C4532, Traes_7DL_98846F89F, Traes_7DL_98846F89F1, Traes_7DL_98FDAC68B, Traes_7DL_9C6AE3E5E, Traes_7DL_A01504EA6, Traes_7DL_A01504EA61, Traes_7DL_ADFCB28B3, Traes_7DL_AE908DFB1, Traes_7DL_AEA659034, Traes_7DL_B2DEFE444, Traes_7DL_B65868769, Traes_7DL_B739806641, Traes_7DL_B75C691DC, Traes_7DL_B8084A8ED, Traes_7DL_B95363AD1, Traes_7DL_BBC1A1CC2, Traes_7DL_BD2B4E6ED, Traes_7DL_C05B16C45, Traes_7DL_C351A98B2, Traes_7DL_C5D3B7775, Traes_7DL_C62739F87, Traes_7DL_CCBA1A1C9, Traes_7DL_CCE27DF79,
Traes_7DL_D26DF143C, Traes_7DL_D350B7C25, Traes_7DL_D68FBC007, Traes_7DL_DDCC09B24, Traes_7DL_DDE778AFF, Traes_7DL_DFA31E46D, Traes_7DL_E5B7879A5, Traes_7DL_E619E4F18, Traes_7DL_E6BF37A29, Traes_7DL_E6C167469, Traes_7DL_EB58F3521, Traes_7DL_ED3F83FDF, Traes_7DL_ED84C65D4, Traes_7DL_F2FEE31D9, Traes_7DL_F40C5C57D, Traes_7DL_F50060F73, Traes_7DL_F51807989, Traes_7DL_F7060F6A1, Traes_7DL_F7D784F1F, Traes_7DL_FE0ECD387, Traes_7DL_FFC448E15, Traes_7DS_01A3143F5, Traes_7DS_0F8FB5991, Traes_7DS_0F96B1639, Traes_7DS_10170EA76,
Traes_7DS_19397408C, Traes_7DS_1F6BD2588, Traes_7DS_230BB1F56, Traes_7DS_23AF55172, Traes_7DS_24153A3B9, Traes_7DS_25B02BA46, Traes_7DS_3019C0219, Traes_7DS_308B45EF2, Traes_7DS_32930B19A, Traes_7DS_36AC7D70A, Traes_7DS_3C4C064AA, Traes_7DS_3D1A99FEC, Traes_7DS_405F08A53, Traes_7DS_48B1388C5, Traes_7DS_4BB2781DA, Traes_7DS_50747298E, Traes_7DS_507FCDE0F, Traes_7DS_544F03AA8, Traes_7DS_54B335225, Traes_7DS_5A98193E8, Traes_7DS_5BB926B43, Traes_7DS_5C17AB0AD, Traes_7DS_5D9AF2849, Traes_7DS_5FDC3F8AE, Traes_7DS_60BE8BE43,
Traes_7DS_635FA1D7E, Traes_7DS_640399FC8, Traes_7DS_677D1DF9F, Traes_7DS_68E77A130, Traes_7DS_6AE21AA6B, Traes_7DS_6B8732A71, Traes_7DS_6C052618D, Traes_7DS_6C7AE6FF8, Traes_7DS_6F75765C6, Traes_7DS_760FDD8CD, Traes_7DS_7C7D7C358, Traes_7DS_83C6A7A6D, Traes_7DS_843428BE8, Traes_7DS_859AAA86F, Traes_7DS_8908B158C, Traes_7DS_94AE4DAE8, Traes_7DS_985883968, Traes_7DS_991860897, Traes_7DS_9E687F5E3, Traes_7DS_9F00BF882, Traes_7DS_A2B84F74C, Traes_7DS_A87895229, Traes_7DS_AB0063463, Traes_7DS_ACDD62ECA, Traes_7DS_AD276B1B8,
Traes_7DS_B46EB1CDE, Traes_7DS_C5781EA42, Traes_7DS_C80D1B7F1, Traes_7DS_CE02A57EC, Traes_7DS_CFC7B03D6, Traes_7DS_CFEC4B91A, Traes_7DS_D1BFC3114, Traes_7DS_D3223798B, Traes_7DS_D648FA6A5, Traes_7DS_D7F6AF981, Traes_7DS_D7F6AF9811, Traes_7DS_DC560A12D, Traes_7DS_E166583AB, Traes_7DS_E2E326A44, Traes_7DS_E464DD380, Traes_7DS_E86B3B504, Traes_7DS_E9958F5DC, Traes_7DS_EAFE10AB1, Traes_7DS_EDD619B0C, Traes_7DS_F21D3B8F1, Traes_7DS_F57A233B7, Traes_7DS_FC0E6F89B
